# Zpz_sc00686.1.g00070.1.sm.mk targets (part 7 of 15)

Organism: Zoysia pacifica
Source: PlantRegMap

Genes with the motif in their promoter, continued:
Zpz_sc00190.1.g00130.1.sm.mkhc, Zpz_sc01086.1.g00180.1.sm.mk, Zpz_sc00976.1.g00040.1.sm.mkhc, Zpz_sc01232.1.g00010.1.sm.mk, Zpz_sc00144.1.g00160.1.sm.mkhc, Zpz_sc00671.1.g00220.1.am.mk, Zpz_sc02997.1.g00020.1.am.mk, Zpz_sc00363.1.g00320.1.am.mk, Zpz_sc00034.1.g00030.1.sm.mk, Zpz_sc01272.1.g00020.1.am.mk, Zpz_sc02113.1.g00180.1.am.mk, Zpz_sc00468.1.g00160.1.sm.mkhc, Zpz_sc02676.1.g00060.1.am.mkhc, Zpz_sc00210.1.g00150.1.am.mk, Zpz_sc00114.1.g00060.1.am.mk, Zpz_sc01205.1.g00070.1.sm.mk, Zpz_sc00376.1.g00130.1.am.mkhc, Zpz_sc00234.1.g00360.1.sm.mkhc, Zpz_sc00831.1.g00110.1.am.mk, Zpz_sc00001.1.g02000.1.am.mk, Zpz_sc00023.1.g00170.1.am.mk, Zpz_sc04368.1.g00040.1.sm.mk, Zpz_sc01894.1.g00120.1.am.mk, Zpz_sc04209.1.g00040.1.am.mk, Zpz_sc03775.1.g00020.1.am.mk,
Zpz_sc00546.1.g00090.1.am.mk, Zpz_sc08713.1.g00020.1.sm.mk, Zpz_sc00274.1.g00320.1.sm.mkhc, Zpz_sc01955.1.g00010.1.am.mk, Zpz_sc00091.1.g00360.1.sm.mkhc, Zpz_sc03543.1.g00060.1.sm.mkhc, Zpz_sc00314.1.g00270.1.sm.mkhc, Zpz_sc00237.1.g00640.1.sm.mk, Zpz_sc00805.1.g00060.1.sm.mkhc, Zpz_sc01654.1.g00030.1.am.mk, Zpz_sc02943.1.g00130.1.am.mk, Zpz_sc01135.1.g00140.1.sm.mk, Zpz_sc01298.1.g00140.1.sm.mk, Zpz_sc00576.1.g00220.1.sm.mkhc, Zpz_sc00016.1.g01100.1.sm.mk, Zpz_sc01225.1.g00190.1.am.mk, Zpz_sc00282.1.g00530.1.am.mk, Zpz_sc01906.1.g00100.1.am.mk, Zpz_sc02456.1.g00040.1.am.mkhc, Zpz_sc02745.1.g00060.1.sm.mkhc, Zpz_sc03923.1.g00070.1.am.mk, Zpz_sc00002.1.g00980.1.sm.mk, Zpz_sc00358.1.g00180.1.am.mk, Zpz_sc00364.1.g00040.1.sm.mk, Zpz_sc02584.1.g00030.1.sm.mkhc,
Zpz_sc00036.1.g00750.1.sm.mkhc, Zpz_sc00073.1.g00130.1.am.mkhc, Zpz_sc06368.1.g00010.1.am.mk, Zpz_sc00165.1.g00530.1.sm.mk, Zpz_sc00586.1.g00060.1.sm.mkhc, Zpz_sc05431.1.g00030.1.am.mk, Zpz_sc01486.1.g00060.1.am.mk, Zpz_sc01218.1.g00120.1.am.mkhc, Zpz_sc00314.1.g00210.1.am.mk, Zpz_sc02013.1.g00040.1.sm.mk, Zpz_sc00580.1.g00270.1.sm.mk, Zpz_sc00699.1.g00040.1.am.mk, Zpz_sc00552.1.g00110.1.sm.mkhc, Zpz_sc00375.1.g00250.1.am.mk, Zpz_sc00155.1.g00450.1.sm.mkhc, Zpz_sc00137.1.g00080.1.am.mk, Zpz_sc01610.1.g00020.1.sm.mk, Zpz_sc01663.1.g00120.1.am.mkhc, Zpz_sc05300.1.g00010.1.sm.mk, Zpz_sc01731.1.g00010.1.am.mk, Zpz_sc02133.1.g00090.1.sm.mkhc, Zpz_sc01614.1.g00030.1.sm.mk, Zpz_sc04712.1.g00030.1.sm.mkhc, Zpz_sc01556.1.g00180.1.am.mk, Zpz_sc00481.1.g00360.1.am.mk,
Zpz_sc02309.1.g00020.1.am.mk, Zpz_sc00661.1.g00390.1.sm.mkhc, Zpz_sc00304.1.g00080.1.sm.mk, Zpz_sc00633.1.g00060.1.sm.mk, Zpz_sc00048.1.g00310.1.sm.mkhc, Zpz_sc00515.1.g00100.1.sm.mk, Zpz_sc01017.1.g00060.1.sm.mkhc, Zpz_sc03441.1.g00060.1.sm.mk, Zpz_sc02014.1.g00070.1.sm.mk, Zpz_sc00356.1.g00450.1.sm.mkhc, Zpz_sc03186.1.g00010.1.am.mk, Zpz_sc03069.1.g00080.1.am.mk, Zpz_sc00221.1.g00310.1.sm.mk, Zpz_sc01762.1.g00020.1.am.mk, Zpz_sc00652.1.g00230.1.sm.mkhc, Zpz_sc00687.1.g00100.1.sm.mk, Zpz_sc05374.1.g00010.1.am.mk, Zpz_sc01762.1.g00110.1.sm.mk, Zpz_sc00013.1.g00090.1.am.mkhc, Zpz_sc00586.1.g00230.1.sm.mkhc, Zpz_sc00496.1.g00210.1.sm.mk, Zpz_sc00261.1.g00020.1.am.mk, Zpz_sc01168.1.g00150.1.sm.mk, Zpz_sc05234.1.g00020.1.sm.mkhc, Zpz_sc01092.1.g00080.1.sm.mkhc,
Zpz_sc00174.1.g00550.1.sm.mk, Zpz_sc02229.1.g00100.1.am.mk, Zpz_sc01260.1.g00100.1.am.mkhc, Zpz_sc03588.1.g00020.1.am.mk, Zpz_sc02613.1.g00020.1.am.mk, Zpz_sc00001.1.g02570.1.sm.mkhc, Zpz_sc06383.1.g00020.1.am.mk, Zpz_sc05320.1.g00030.1.am.mk, Zpz_sc00452.1.g00180.1.sm.mkhc, Zpz_sc01546.1.g00050.1.sm.mk, Zpz_sc01408.1.g00150.1.sm.mk, Zpz_sc02428.1.g00030.1.am.mk, Zpz_sc01352.1.g00120.1.sm.mkhc, Zpz_sc00127.1.g00370.1.am.mk, Zpz_sc00057.1.g00180.1.sm.mkhc, Zpz_sc00706.1.g00180.1.am.mk, Zpz_sc00477.1.g00050.1.am.mk, Zpz_sc03238.1.g00040.1.am.mk, Zpz_sc01184.1.g00010.1.sm.mk, Zpz_sc00918.1.g00090.1.am.mk, Zpz_sc00165.1.g00440.1.am.mk, Zpz_sc05340.1.g00020.1.sm.mkhc, Zpz_sc01375.1.g00020.1.sm.mkhc, Zpz_sc00294.1.g00210.1.am.mkhc, Zpz_sc01824.1.g00130.1.sm.mkhc,
Zpz_sc00524.1.g00220.1.am.mk, Zpz_sc01099.1.g00060.1.am.mk, Zpz_sc00725.1.g00120.1.sm.mkhc, Zpz_sc00501.1.g00120.1.am.mk, Zpz_sc01025.1.g00190.1.sm.mkhc, Zpz_sc02244.1.g00090.1.sm.mk, Zpz_sc01821.1.g00180.1.am.mk, Zpz_sc00814.1.g00150.1.sm.mkhc, Zpz_sc00919.1.g00080.1.am.mk, Zpz_sc00543.1.g00130.1.am.mk, Zpz_sc00633.1.g00030.1.sm.mk, Zpz_sc00528.1.g00060.1.sm.mkhc, Zpz_sc03501.1.g00030.1.am.mk, Zpz_sc01703.1.g00090.1.sm.mkhc, Zpz_sc00395.1.g00440.1.sm.mkhc, Zpz_sc01107.1.g00210.1.sm.mk, Zpz_sc03542.1.g00060.1.sm.mkhc, Zpz_sc00130.1.g00250.1.sm.mkhc, Zpz_sc01277.1.g00040.1.sm.mkhc, Zpz_sc03651.1.g00020.1.sm.mk, Zpz_sc00013.1.g00630.1.am.mk, Zpz_sc00049.1.g00090.1.am.mk, Zpz_sc02252.1.g00010.1.am.mk, Zpz_sc02612.1.g00050.1.sm.mkhc, Zpz_sc00372.1.g00460.1.sm.mk,
Zpz_sc00288.1.g00260.1.am.mk, Zpz_sc01008.1.g00250.1.sm.mk, Zpz_sc02290.1.g00020.1.sm.mkhc, Zpz_sc00282.1.g00300.1.sm.mkhc, Zpz_sc01682.1.g00080.1.sm.mk, Zpz_sc00003.1.g00800.1.am.mk, Zpz_sc01160.1.g00230.1.sm.mkhc, Zpz_sc01650.1.g00070.1.am.mk, Zpz_sc01684.1.g00130.1.sm.mkhc, Zpz_sc00389.1.g00370.1.sm.mkhc, Zpz_sc03995.1.g00010.1.am.mk, Zpz_sc00097.1.g00180.1.sm.mkhc, Zpz_sc00227.1.g00410.1.am.mk, Zpz_sc02220.1.g00030.1.sm.mkhc, Zpz_sc01697.1.g00070.1.am.mkhc, Zpz_sc01309.1.g00080.1.sm.mkhc, Zpz_sc03114.1.g00010.1.am.mk, Zpz_sc00010.1.g00460.1.sm.mkhc, Zpz_sc00046.1.g00840.1.am.mk, Zpz_sc00928.1.g00110.1.am.mk, Zpz_sc00719.1.g00150.1.am.mk, Zpz_sc00150.1.g00300.1.sm.mkhc, Zpz_sc00563.1.g00060.1.am.mk, Zpz_sc01699.1.g00180.1.am.mk, Zpz_sc01964.1.g00050.1.am.mk,
Zpz_sc00582.1.g00070.1.sm.mk, Zpz_sc01563.1.g00060.1.sm.mk, Zpz_sc04068.1.g00040.1.sm.mkhc, Zpz_sc02688.1.g00140.1.am.mk, Zpz_sc00022.1.g00720.1.sm.mk, Zpz_sc02313.1.g00020.1.es.mkhc, Zpz_sc00148.1.g00100.1.sm.mkhc, Zpz_sc01727.1.g00090.1.am.mk, Zpz_sc00505.1.g00090.1.sm.mkhc, Zpz_sc00007.1.g00840.1.sm.mk, Zpz_sc00339.1.g00050.1.sm.mk, Zpz_sc01826.1.g00130.1.am.mk, Zpz_sc00702.1.g00060.1.am.mk, Zpz_sc00021.1.g00440.1.sm.mk, Zpz_sc00605.1.g00150.1.am.mk, Zpz_sc00435.1.g00250.1.sm.mk, Zpz_sc00560.1.g00170.1.am.mk, Zpz_sc02824.1.g00020.1.sm.mk, Zpz_sc03449.1.g00070.1.sm.mkhc, Zpz_sc01668.1.g00130.1.sm.mk, Zpz_sc00492.1.g00160.1.sm.mk, Zpz_sc00564.1.g00370.1.sm.mk, Zpz_sc01723.1.g00090.1.am.mk, Zpz_sc03374.1.g00020.1.am.mk, Zpz_sc00411.1.g00070.1.am.mkhc,
Zpz_sc02872.1.g00030.1.sm.mk, Zpz_sc00032.1.g00190.1.sm.mk, Zpz_sc02040.1.g00070.1.sm.mkhc, Zpz_sc00630.1.g00080.1.sm.mkhc, Zpz_sc02166.1.g00060.1.sm.mk, Zpz_sc06411.1.g00010.1.sm.mkhc, Zpz_sc01125.1.g00090.1.am.mk, Zpz_sc00035.1.g00510.1.am.mk, Zpz_sc02703.1.g00060.1.am.mk, Zpz_sc00767.1.g00120.1.am.mk, Zpz_sc04844.1.g00020.1.am.mk, Zpz_sc00053.1.g00620.1.am.mk, Zpz_sc01384.1.g00130.1.sm.mk, Zpz_sc00015.1.g00990.1.sm.mk, Zpz_sc00274.1.g00030.1.sm.mk, Zpz_sc00264.1.g00260.1.sm.mkhc, Zpz_sc01957.1.g00100.1.sm.mkhc, Zpz_sc00867.1.g00180.1.am.mk, Zpz_sc01318.1.g00100.1.sm.mkhc, Zpz_sc03166.1.g00010.1.am.mk, Zpz_sc00250.1.g00100.1.am.mk, Zpz_sc01528.1.g00170.1.am.mkhc, Zpz_sc03191.1.g00050.1.sm.mkhc, Zpz_sc03565.1.g00020.1.am.mk, Zpz_sc03555.1.g00080.1.sm.mk,
Zpz_sc01436.1.g00060.1.sm.mk, Zpz_sc01414.1.g00040.1.sm.mkhc, Zpz_sc04290.1.g00020.1.am.mk, Zpz_sc00422.1.g00200.1.sm.mkhc, Zpz_sc00012.1.g00770.1.sm.mkhc, Zpz_sc01058.1.g00180.1.am.mk, Zpz_sc00919.1.g00040.1.am.mk, Zpz_sc00188.1.g00020.1.sm.mk, Zpz_sc01314.1.g00020.1.am.mk, Zpz_sc01008.1.g00290.1.am.mk, Zpz_sc03988.1.g00040.1.sm.mk, Zpz_sc01939.1.g00020.1.am.mk, Zpz_sc00049.1.g00370.1.am.mk, Zpz_sc05443.1.g00010.1.am.mk, Zpz_sc05000.1.g00010.1.am.mk, Zpz_sc04151.1.g00040.1.sm.mkhc, Zpz_sc01795.1.g00020.1.sm.mk, Zpz_sc00192.1.g00190.1.sm.mk, Zpz_sc02028.1.g00030.1.am.mk, Zpz_sc09360.1.g00010.1.am.mk, Zpz_sc00036.1.g00930.1.sm.mk, Zpz_sc00982.1.g00180.1.am.mk, Zpz_sc00264.1.g00340.1.sm.mkhc, Zpz_sc03453.1.g00020.1.sm.mkhc, Zpz_sc01064.1.g00110.1.sm.mk,
Zpz_sc00036.1.g01100.1.am.mkhc, Zpz_sc02882.1.g00020.1.am.mk, Zpz_sc00255.1.g00070.1.sm.mk, Zpz_sc04749.1.g00050.1.am.mk, Zpz_sc00529.1.g00320.1.sm.mkhc, Zpz_sc02159.1.g00050.1.sm.mkhc, Zpz_sc01916.1.g00090.1.sm.mk, Zpz_sc00055.1.g00100.1.sm.mk, Zpz_sc01318.1.g00080.1.sm.mk, Zpz_sc00629.1.g00100.1.am.mk, Zpz_sc01409.1.g00100.1.es.mkhc, Zpz_sc03727.1.g00020.1.sm.mk, Zpz_sc00281.1.g00240.1.am.mk, Zpz_sc00232.1.g00080.1.sm.mkhc, Zpz_sc00645.1.g00180.1.sm.mk, Zpz_sc01942.1.g00040.1.am.mk, Zpz_sc00035.1.g00090.1.am.mk, Zpz_sc04947.1.g00020.1.sm.mk, Zpz_sc02539.1.g00060.1.sm.mk, Zpz_sc00945.1.g00170.1.am.mk, Zpz_sc04434.1.g00020.1.am.mk, Zpz_sc00133.1.g00020.1.am.mk, Zpz_sc04684.1.g00020.1.sm.mkhc, Zpz_sc00395.1.g00310.1.am.mk, Zpz_sc00924.1.g00150.1.sm.mkhc,
Zpz_sc01034.1.g00190.1.am.mk, Zpz_sc08609.1.g00010.1.sm.mk, Zpz_sc02792.1.g00050.1.sm.mkhc, Zpz_sc00040.1.g00560.1.sm.mkhc, Zpz_sc00024.1.g00030.1.am.mk, Zpz_sc00588.1.g00130.1.am.mk, Zpz_sc01576.1.g00060.1.am.mk, Zpz_sc01506.1.g00050.1.sm.mk, Zpz_sc00894.1.g00190.1.sm.mk, Zpz_sc01306.1.g00030.1.am.mk, Zpz_sc00943.1.g00140.1.am.mkhc, Zpz_sc00230.1.g00150.1.am.mk, Zpz_sc01431.1.g00020.1.am.mk, Zpz_sc03605.1.g00050.1.am.mk, Zpz_sc03259.1.g00030.1.sm.mkhc, Zpz_sc02018.1.g00030.1.am.mk, Zpz_sc01850.1.g00040.1.am.mk, Zpz_sc05260.1.g00010.1.am.mk, Zpz_sc00015.1.g01000.1.am.mk, Zpz_sc00372.1.g00330.1.sm.mk, Zpz_sc00289.1.g00190.1.sm.mkhc, Zpz_sc04059.1.g00100.1.sm.mk, Zpz_sc05527.1.g00010.1.am.mk, Zpz_sc02100.1.g00060.1.am.mk, Zpz_sc00022.1.g00710.1.am.mk,
Zpz_sc01782.1.g00070.1.am.mk, Zpz_sc02625.1.g00050.1.sm.mkhc, Zpz_sc01116.1.g00050.1.am.mk, Zpz_sc00410.1.g00220.1.sm.mk, Zpz_sc01375.1.g00110.1.am.mk, Zpz_sc04046.1.g00040.1.sm.mkhc, Zpz_sc00258.1.g00410.1.am.mk, Zpz_sc03929.1.g00010.1.am.mk, Zpz_sc00628.1.g00400.1.am.mk, Zpz_sc01118.1.g00120.1.sm.mk, Zpz_sc01979.1.g00020.1.am.mk, Zpz_sc00209.1.g00060.1.sm.mkhc, Zpz_sc01625.1.g00040.1.am.mk, Zpz_sc05994.1.g00020.1.am.mk, Zpz_sc02922.1.g00010.1.am.mk, Zpz_sc01299.1.g00090.1.am.mk, Zpz_sc01610.1.g00160.1.sm.mk, Zpz_sc01266.1.g00210.1.sm.mkhc, Zpz_sc04330.1.g00050.1.am.mk, Zpz_sc01074.1.g00050.1.sm.mk, Zpz_sc00527.1.g00190.1.sm.mk, Zpz_sc00706.1.g00120.1.sm.mk, Zpz_sc03874.1.g00050.1.am.mk, Zpz_sc09480.1.g00010.1.am.mk, Zpz_sc02705.1.g00070.1.am.mk,
Zpz_sc00829.1.g00150.1.sm.mkhc, Zpz_sc00881.1.g00070.1.sm.mk, Zpz_sc00476.1.g00280.1.am.mkhc, Zpz_sc01021.1.g00090.1.am.mk, Zpz_sc01506.1.g00130.1.am.mk, Zpz_sc01810.1.g00040.1.am.mk, Zpz_sc00706.1.g00160.1.sm.mk, Zpz_sc00164.1.g00070.1.sm.mkhc, Zpz_sc04431.1.g00010.1.sm.mkhc, Zpz_sc00728.1.g00110.1.sm.mkhc, Zpz_sc01972.1.g00030.1.sm.mk, Zpz_sc00019.1.g00080.1.sm.mkhc, Zpz_sc00264.1.g00360.1.sm.mkhc, Zpz_sc06524.1.g00020.1.sm.mk, Zpz_sc04110.1.g00030.1.am.mkhc, Zpz_sc00313.1.g00180.1.sm.mk, Zpz_sc00121.1.g00530.1.am.mkhc, Zpz_sc03538.1.g00030.1.sm.mk, Zpz_sc00175.1.g00040.1.am.mk, Zpz_sc00286.1.g00340.1.am.mk, Zpz_sc00843.1.g00020.1.sm.mkhc, Zpz_sc01133.1.g00010.1.am.mkhc, Zpz_sc03089.1.g00050.1.sm.mkhc, Zpz_sc02088.1.g00020.1.sm.mk, Zpz_sc03131.1.g00020.1.sm.mk,
Zpz_sc01352.1.g00060.1.am.mk, Zpz_sc00021.1.g00030.1.sm.mkhc, Zpz_sc00797.1.g00310.1.sm.mk, Zpz_sc01019.1.g00240.1.sm.mkhc, Zpz_sc04055.1.g00030.1.am.mk, Zpz_sc02481.1.g00120.1.sm.mk, Zpz_sc02922.1.g00040.1.sm.mk, Zpz_sc00024.1.g00050.1.am.mk, Zpz_sc00878.1.g00030.1.sm.mkhc, Zpz_sc00003.1.g00850.1.am.mk, Zpz_sc00394.1.g00090.1.sm.mk, Zpz_sc00984.1.g00140.1.es.mkhc, Zpz_sc02554.1.g00020.1.am.mk, Zpz_sc00258.1.g00010.1.am.mk, Zpz_sc01727.1.g00040.1.am.mk, Zpz_sc03269.1.g00040.1.am.mk, Zpz_sc00031.1.g01010.1.am.mk, Zpz_sc00290.1.g00210.1.sm.mk, Zpz_sc00363.1.g00310.1.am.mk, Zpz_sc00235.1.g00020.1.sm.mk, Zpz_sc01201.1.g00140.1.sm.mk, Zpz_sc04499.1.g00010.1.am.mk, Zpz_sc04394.1.g00010.1.sm.mkhc, Zpz_sc01733.1.g00110.1.sm.mk, Zpz_sc00228.1.g00290.1.am.mk,
Zpz_sc01118.1.g00030.1.am.mk, Zpz_sc00192.1.g00160.1.am.mk, Zpz_sc03404.1.g00020.1.am.mk, Zpz_sc03249.1.g00080.1.sm.mkhc, Zpz_sc00234.1.g00320.1.sm.mkhc, Zpz_sc00135.1.g00080.1.sm.mkhc, Zpz_sc00120.1.g00080.1.am.mk, Zpz_sc02763.1.g00030.1.sm.mkhc, Zpz_sc00831.1.g00060.1.sm.mkhc, Zpz_sc02647.1.g00010.1.sm.mk, Zpz_sc01740.1.g00130.1.sm.mk, Zpz_sc01028.1.g00100.1.sm.mkhc, Zpz_sc00026.1.g00460.1.sm.mkhc, Zpz_sc01177.1.g00020.1.am.mk, Zpz_sc01149.1.g00130.1.sm.mk, Zpz_sc01222.1.g00190.1.sm.mkhc, Zpz_sc00187.1.g00690.1.sm.mk, Zpz_sc00627.1.g00230.1.sm.mk, Zpz_sc03555.1.g00040.1.sm.mk, Zpz_sc00721.1.g00180.1.am.mk, Zpz_sc01080.1.g00250.1.am.mk, Zpz_sc00787.1.g00100.1.am.mkhc, Zpz_sc00461.1.g00090.1.am.mk, Zpz_sc00802.1.g00160.1.am.mkhc, Zpz_sc00700.1.g00020.1.am.mkhc,
Zpz_sc00165.1.g00030.1.sm.mkhc, Zpz_sc01681.1.g00020.1.sm.mkhc, Zpz_sc03388.1.g00080.1.am.mk, Zpz_sc02775.1.g00100.1.am.mkhc, Zpz_sc02237.1.g00040.1.sm.mkhc, Zpz_sc00518.1.g00220.1.sm.mkhc, Zpz_sc02598.1.g00050.1.sm.mk, Zpz_sc00009.1.g00190.1.am.mk, Zpz_sc00596.1.g00300.1.am.mk, Zpz_sc04150.1.g00060.1.am.mkhc, Zpz_sc00783.1.g00180.1.am.mk, Zpz_sc03517.1.g00060.1.sm.mk, Zpz_sc02210.1.g00050.1.sm.mkhc, Zpz_sc02443.1.g00080.1.am.mk, Zpz_sc01195.1.g00040.1.am.mkhc, Zpz_sc02891.1.g00080.1.am.mk, Zpz_sc00025.1.g00310.1.sm.mkhc, Zpz_sc00713.1.g00260.1.am.mk, Zpz_sc01329.1.g00070.1.am.mk, Zpz_sc00122.1.g00110.1.sm.mkhc, Zpz_sc00120.1.g00750.1.am.mk, Zpz_sc01143.1.g00120.1.sm.mkhc, Zpz_sc04290.1.g00010.1.am.mkhc, Zpz_sc02806.1.g00050.1.sm.mkhc, Zpz_sc01064.1.g00050.1.sm.mkhc,
Zpz_sc01375.1.g00010.1.am.mk, Zpz_sc01178.1.g00200.1.am.mk, Zpz_sc00280.1.g00040.1.am.mk, Zpz_sc00124.1.g00390.1.sm.mk, Zpz_sc00613.1.g00090.1.am.mk, Zpz_sc03067.1.g00030.1.am.mk, Zpz_sc00569.1.g00120.1.am.mk, Zpz_sc00535.1.g00190.1.sm.mkhc, Zpz_sc00146.1.g00650.1.sm.mkhc, Zpz_sc00257.1.g00170.1.sm.mk, Zpz_sc01801.1.g00020.1.sm.mk, Zpz_sc00522.1.g00240.1.sm.mk, Zpz_sc00002.1.g01380.1.am.mk, Zpz_sc00820.1.g00180.1.sm.mkhc, Zpz_sc02713.1.g00060.1.am.mk, Zpz_sc00361.1.g00240.1.sm.mkhc, Zpz_sc00293.1.g00170.1.am.mk, Zpz_sc00529.1.g00370.1.sm.mk, Zpz_sc03882.1.g00050.1.sm.mkhc, Zpz_sc04169.1.g00020.1.am.mk, Zpz_sc03665.1.g00010.1.am.mk, Zpz_sc00845.1.g00140.1.sm.mk, Zpz_sc01114.1.g00100.1.am.mkhc, Zpz_sc02285.1.g00020.1.sm.mkhc, Zpz_sc01381.1.g00220.1.sm.mk,
Zpz_sc00986.1.g00270.1.am.mk, Zpz_sc02564.1.g00010.1.am.mk, Zpz_sc05237.1.g00010.1.sm.mkhc, Zpz_sc00016.1.g00040.1.am.mk, Zpz_sc02375.1.g00030.1.sm.mkhc, Zpz_sc00828.1.g00020.1.sm.mk, Zpz_sc02743.1.g00060.1.sm.mk, Zpz_sc04654.1.g00010.1.sm.mk, Zpz_sc01145.1.g00030.1.sm.mkhc, Zpz_sc00294.1.g00370.1.sm.mk, Zpz_sc01023.1.g00030.1.sm.mkhc, Zpz_sc00699.1.g00050.1.am.mk, Zpz_sc02423.1.g00010.1.sm.mk, Zpz_sc02214.1.g00020.1.sm.mk, Zpz_sc05838.1.g00020.1.sm.mk, Zpz_sc00148.1.g00400.1.am.mkhc, Zpz_sc04147.1.g00060.1.sm.mkhc, Zpz_sc03546.1.g00010.1.sm.mkhc, Zpz_sc01951.1.g00050.1.am.mk, Zpz_sc03202.1.g00080.1.sm.mk, Zpz_sc01430.1.g00100.1.sm.mkhc, Zpz_sc00853.1.g00070.1.am.mk, Zpz_sc01142.1.g00070.1.sm.mk, Zpz_sc00164.1.g00470.1.am.mk, Zpz_sc01393.1.g00080.1.sm.mkhc,
Zpz_sc00634.1.g00040.1.sm.mk, Zpz_sc00393.1.g00090.1.am.mkhc, Zpz_sc00106.1.g00280.1.sm.mkhc, Zpz_sc05228.1.g00020.1.sm.mkhc, Zpz_sc00582.1.g00080.1.sm.mk, Zpz_sc00690.1.g00060.1.sm.mkhc, Zpz_sc00046.1.g01010.1.sm.mkhc, Zpz_sc00240.1.g00090.1.sm.mkhc, Zpz_sc00671.1.g00060.1.am.mk, Zpz_sc00529.1.g00260.1.am.mk, Zpz_sc00690.1.g00070.1.am.mk, Zpz_sc02929.1.g00020.1.am.mk, Zpz_sc00393.1.g00040.1.sm.mkhc, Zpz_sc01789.1.g00090.1.sm.mkhc, Zpz_sc02159.1.g00110.1.sm.mk, Zpz_sc00001.1.g02970.1.sm.mkhc, Zpz_sc00352.1.g00200.1.sm.mkhc, Zpz_sc01662.1.g00210.1.am.mk, Zpz_sc00505.1.g00050.1.sm.mkhc, Zpz_sc00530.1.g00200.1.am.mk, Zpz_sc10118.1.g00020.1.am.mk, Zpz_sc03980.1.g00010.1.am.mk, Zpz_sc00709.1.g00010.1.sm.mkhc, Zpz_sc00644.1.g00340.1.am.mkhc, Zpz_sc04319.1.g00020.1.sm.mkhc,
Zpz_sc01049.1.g00010.1.sm.mk, Zpz_sc03632.1.g00050.1.sm.mk, Zpz_sc00054.1.g00220.1.sm.mk, Zpz_sc00355.1.g00090.1.am.mk, Zpz_sc00242.1.g00330.1.sm.mkhc, Zpz_sc00175.1.g00240.1.am.mk, Zpz_sc00585.1.g00240.1.sm.mk, Zpz_sc03049.1.g00060.1.am.mkhc, Zpz_sc02058.1.g00040.1.sm.mk, Zpz_sc01516.1.g00180.1.am.mk, Zpz_sc00385.1.g00180.1.sm.mk, Zpz_sc00886.1.g00040.1.sm.mkhc, Zpz_sc02453.1.g00060.1.sm.mk, Zpz_sc02349.1.g00020.1.sm.mk, Zpz_sc04284.1.g00030.1.sm.mkhc, Zpz_sc01877.1.g00030.1.sm.mkhc, Zpz_sc00817.1.g00230.1.sm.mkhc, Zpz_sc00003.1.g00020.1.sm.mk, Zpz_sc00120.1.g00360.1.sm.mk, Zpz_sc01422.1.g00180.1.sm.mk, Zpz_sc00892.1.g00090.1.sm.mkhc, Zpz_sc00849.1.g00020.1.sm.mkhc, Zpz_sc00632.1.g00070.1.am.mk, Zpz_sc00557.1.g00250.1.sm.mk, Zpz_sc01944.1.g00050.1.sm.mkhc,
Zpz_sc00422.1.g00320.1.am.mk, Zpz_sc01556.1.g00150.1.am.mk, Zpz_sc00757.1.g00030.1.sm.mk, Zpz_sc01188.1.g00130.1.sm.mkhc, Zpz_sc00254.1.g00130.1.sm.mk, Zpz_sc00382.1.g00440.1.sm.mk, Zpz_sc02610.1.g00060.1.am.mk, Zpz_sc02770.1.g00100.1.am.mk, Zpz_sc00149.1.g00620.1.am.mk, Zpz_sc04074.1.g00060.1.am.mk, Zpz_sc00084.1.g00510.1.sm.mkhc, Zpz_sc00749.1.g00060.1.am.mk, Zpz_sc00101.1.g00230.1.sm.mk, Zpz_sc02421.1.g00110.1.am.mk, Zpz_sc00576.1.g00200.1.sm.mk, Zpz_sc01019.1.g00260.1.am.mkhc, Zpz_sc02705.1.g00090.1.am.mk, Zpz_sc00084.1.g00230.1.sm.mkhc, Zpz_sc03600.1.g00010.1.am.mk, Zpz_sc00990.1.g00140.1.sm.mkhc, Zpz_sc00427.1.g00070.1.sm.mk, Zpz_sc00245.1.g00190.1.sm.mkhc, Zpz_sc00314.1.g00150.1.am.mk, Zpz_sc00543.1.g00050.1.sm.mkhc, Zpz_sc05393.1.g00010.1.sm.mk,
Zpz_sc00120.1.g00130.1.sm.mkhc, Zpz_sc00763.1.g00180.1.sm.mkhc, Zpz_sc01421.1.g00070.1.am.mk, Zpz_sc02912.1.g00040.1.am.mk, Zpz_sc00464.1.g00220.1.am.mk, Zpz_sc00003.1.g01840.1.sm.mkhc, Zpz_sc03615.1.g00050.1.sm.mkhc, Zpz_sc02577.1.g00130.1.sm.mk, Zpz_sc02259.1.g00100.1.sm.mk, Zpz_sc00838.1.g00240.1.am.mk, Zpz_sc00483.1.g00020.1.sm.mk, Zpz_sc01581.1.g00190.1.sm.mk, Zpz_sc02995.1.g00020.1.am.mk, Zpz_sc06272.1.g00020.1.sm.mk, Zpz_sc00148.1.g00540.1.sm.mk, Zpz_sc00431.1.g00050.1.am.mk, Zpz_sc01112.1.g00110.1.sm.mkhc, Zpz_sc00196.1.g00030.1.sm.mkhc, Zpz_sc02329.1.g00040.1.sm.mkhc, Zpz_sc00008.1.g00770.1.sm.mkhc, Zpz_sc00386.1.g00030.1.am.mk, Zpz_sc00206.1.g00440.1.sm.mk, Zpz_sc01916.1.g00060.1.sm.mkhc, Zpz_sc02132.1.g00050.1.am.mk, Zpz_sc01846.1.g00100.1.am.mk,
Zpz_sc00241.1.g00400.1.sm.mkhc, Zpz_sc00003.1.g01450.1.am.mkhc, Zpz_sc02758.1.g00040.1.sm.mkhc, Zpz_sc03910.1.g00060.1.sm.mkhc, Zpz_sc05349.1.g00020.1.am.mk, Zpz_sc00817.1.g00160.1.sm.mk, Zpz_sc00210.1.g00480.1.es.mkhc, Zpz_sc00016.1.g01280.1.am.mkhc, Zpz_sc01958.1.g00020.1.am.mk, Zpz_sc01827.1.g00090.1.sm.mkhc, Zpz_sc00527.1.g00100.1.am.mkhc, Zpz_sc01239.1.g00050.1.am.mkhc, Zpz_sc00011.1.g00580.1.sm.mk, Zpz_sc03115.1.g00010.1.sm.mkhc, Zpz_sc01111.1.g00050.1.am.mkhc, Zpz_sc02372.1.g00080.1.sm.mk, Zpz_sc03867.1.g00070.1.sm.mkhc, Zpz_sc01328.1.g00060.1.sm.mk, Zpz_sc01245.1.g00230.1.sm.mkhc, Zpz_sc00856.1.g00080.1.sm.mk, Zpz_sc00160.1.g00020.1.am.mkhc, Zpz_sc00304.1.g00370.1.am.mk, Zpz_sc00052.1.g00210.1.sm.mkhc, Zpz_sc02916.1.g00010.1.sm.mk, Zpz_sc02868.1.g00030.1.sm.mk,
Zpz_sc00866.1.g00010.1.am.mk, Zpz_sc00006.1.g00600.1.am.mk, Zpz_sc01446.1.g00100.1.sm.mkhc, Zpz_sc00183.1.g00040.1.sm.mk, Zpz_sc00999.1.g00060.1.am.mk, Zpz_sc00666.1.g00130.1.am.mkhc, Zpz_sc01539.1.g00080.1.am.mk, Zpz_sc00046.1.g00380.1.sm.mkhc, Zpz_sc03360.1.g00030.1.sm.mkhc, Zpz_sc01670.1.g00110.1.am.mkhc, Zpz_sc00111.1.g00110.1.sm.mkhc, Zpz_sc01611.1.g00010.1.sm.mkhc, Zpz_sc02383.1.g00010.1.am.mk, Zpz_sc00001.1.g00840.1.am.mk, Zpz_sc00320.1.g00020.1.am.mk, Zpz_sc00093.1.g00060.1.sm.mk, Zpz_sc00621.1.g00180.1.sm.mkhc, Zpz_sc00339.1.g00370.1.am.mk, Zpz_sc06235.1.g00020.1.sm.mkhc, Zpz_sc00304.1.g00050.1.sm.mkhc, Zpz_sc00146.1.g00590.1.sm.mkhc, Zpz_sc00986.1.g00160.1.am.mk, Zpz_sc03200.1.g00060.1.sm.mkhc, Zpz_sc01197.1.g00080.1.sm.mkhc, Zpz_sc03662.1.g00030.1.sm.mkhc,
Zpz_sc00671.1.g00280.1.am.mk, Zpz_sc00783.1.g00050.1.am.mk, Zpz_sc01236.1.g00090.1.sm.mkhc, Zpz_sc00745.1.g00080.1.sm.mk, Zpz_sc00964.1.g00150.1.am.mk, Zpz_sc00103.1.g00620.1.sm.mkhc, Zpz_sc00020.1.g01090.1.sm.mk, Zpz_sc00298.1.g00360.1.sm.mk, Zpz_sc00017.1.g01420.1.am.mkhc, Zpz_sc01850.1.g00130.1.sm.mkhc, Zpz_sc00415.1.g00070.1.es.mkhc, Zpz_sc00722.1.g00130.1.sm.mkhc, Zpz_sc01305.1.g00070.1.am.mkhc, Zpz_sc01324.1.g00120.1.am.mk, Zpz_sc01548.1.g00050.1.sm.mkhc, Zpz_sc01171.1.g00070.1.sm.mk, Zpz_sc01827.1.g00120.1.sm.mk, Zpz_sc02299.1.g00060.1.am.mk, Zpz_sc02686.1.g00090.1.am.mk, Zpz_sc01662.1.g00010.1.am.mk, Zpz_sc00137.1.g00310.1.sm.mk, Zpz_sc01159.1.g00040.1.sm.mk, Zpz_sc01552.1.g00180.1.am.mk, Zpz_sc03882.1.g00030.1.sm.mkhc, Zpz_sc00405.1.g00070.1.am.mk,
Zpz_sc00931.1.g00060.1.sm.mkhc, Zpz_sc00244.1.g00240.1.sm.mkhc, Zpz_sc02440.1.g00010.1.sm.mk, Zpz_sc02587.1.g00090.1.sm.mk, Zpz_sc02013.1.g00050.1.sm.mk, Zpz_sc00465.1.g00140.1.sm.mkhc, Zpz_sc01166.1.g00090.1.sm.mk, Zpz_sc01094.1.g00090.1.am.mk, Zpz_sc02268.1.g00130.1.sm.mk, Zpz_sc00764.1.g00220.1.sm.mkhc, Zpz_sc03273.1.g00040.1.am.mk, Zpz_sc01069.1.g00140.1.am.mkhc, Zpz_sc01237.1.g00140.1.am.mk, Zpz_sc02600.1.g00080.1.sm.mkhc, Zpz_sc01673.1.g00110.1.sm.mkhc, Zpz_sc03893.1.g00040.1.sm.mkhc, Zpz_sc01577.1.g00090.1.am.mkhc, Zpz_sc00171.1.g00580.1.sm.mkhc, Zpz_sc00535.1.g00360.1.am.mk, Zpz_sc00311.1.g00050.1.am.mk, Zpz_sc00058.1.g00700.1.sm.mkhc, Zpz_sc01067.1.g00030.1.sm.mkhc, Zpz_sc02130.1.g00030.1.sm.mkhc, Zpz_sc02699.1.g00040.1.am.mk, Zpz_sc00957.1.g00130.1.sm.mkhc,
Zpz_sc01060.1.g00050.1.sm.mk, Zpz_sc02712.1.g00040.1.am.mk, Zpz_sc02319.1.g00110.1.sm.mk, Zpz_sc03685.1.g00040.1.am.mk, Zpz_sc02456.1.g00140.1.am.mk, Zpz_sc02006.1.g00090.1.am.mkhc, Zpz_sc00668.1.g00090.1.sm.mkhc, Zpz_sc00363.1.g00340.1.sm.mk, Zpz_sc00254.1.g00240.1.am.mk, Zpz_sc00181.1.g00290.1.am.mk, Zpz_sc00622.1.g00210.1.sm.mk, Zpz_sc00140.1.g00240.1.sm.mk, Zpz_sc02157.1.g00040.1.sm.mkhc, Zpz_sc00069.1.g00450.1.am.mk, Zpz_sc00410.1.g00300.1.am.mk, Zpz_sc00934.1.g00040.1.sm.mk, Zpz_sc00045.1.g00410.1.sm.mk, Zpz_sc02233.1.g00040.1.sm.mk, Zpz_sc01316.1.g00070.1.am.mk, Zpz_sc00216.1.g00090.1.am.mk, Zpz_sc01379.1.g00100.1.am.mk, Zpz_sc00353.1.g00170.1.am.mk, Zpz_sc00030.1.g00250.1.sm.mkhc, Zpz_sc01256.1.g00160.1.sm.mkhc, Zpz_sc00157.1.g00560.1.sm.mkhc,
Zpz_sc01506.1.g00140.1.es.mkhc, Zpz_sc04822.1.g00020.1.sm.mk, Zpz_sc02102.1.g00100.1.sm.mkhc, Zpz_sc03477.1.g00050.1.es.mkhc, Zpz_sc00005.1.g00070.1.am.mk, Zpz_sc03979.1.g00010.1.sm.mkhc, Zpz_sc01880.1.g00020.1.sm.mkhc, Zpz_sc00004.1.g00920.1.am.mk, Zpz_sc00060.1.g00930.1.am.mkhc, Zpz_sc00889.1.g00140.1.sm.mkhc, Zpz_sc00313.1.g00380.1.am.mkhc, Zpz_sc02146.1.g00020.1.sm.mkhc, Zpz_sc00013.1.g00610.1.sm.mk, Zpz_sc00287.1.g00230.1.am.mk, Zpz_sc01378.1.g00060.1.am.mk, Zpz_sc01681.1.g00050.1.sm.mk, Zpz_sc00137.1.g00380.1.sm.mk, Zpz_sc01223.1.g00100.1.sm.mk, Zpz_sc03450.1.g00030.1.am.mk, Zpz_sc00514.1.g00130.1.sm.mk, Zpz_sc05227.1.g00020.1.am.mk, Zpz_sc02799.1.g00010.1.sm.mkhc, Zpz_sc01491.1.g00080.1.am.mkhc, Zpz_sc01201.1.g00090.1.am.mk, Zpz_sc00035.1.g00460.1.am.mkhc,
Zpz_sc04739.1.g00030.1.sm.mkhc, Zpz_sc01212.1.g00010.1.sm.mkhc, Zpz_sc03065.1.g00040.1.am.mk, Zpz_sc01716.1.g00180.1.sm.mkhc, Zpz_sc02826.1.g00040.1.sm.mkhc, Zpz_sc02067.1.g00110.1.sm.mkhc, Zpz_sc02009.1.g00140.1.sm.mk, Zpz_sc00820.1.g00080.1.sm.mkhc, Zpz_sc00671.1.g00080.1.sm.mk, Zpz_sc05007.1.g00020.1.sm.mk, Zpz_sc00663.1.g00230.1.sm.mk, Zpz_sc06152.1.g00010.1.sm.mk, Zpz_sc00511.1.g00200.1.am.mk, Zpz_sc00127.1.g00120.1.sm.mk, Zpz_sc01720.1.g00140.1.sm.mkhc, Zpz_sc02466.1.g00080.1.am.mk, Zpz_sc00003.1.g01230.1.am.mkhc, Zpz_sc03278.1.g00060.1.sm.mk, Zpz_sc01173.1.g00100.1.am.mk, Zpz_sc00401.1.g00150.1.sm.mkhc, Zpz_sc00266.1.g00380.1.sm.mkhc, Zpz_sc01164.1.g00150.1.sm.mkhc, Zpz_sc01006.1.g00150.1.sm.mk, Zpz_sc00533.1.g00270.1.sm.mkhc, Zpz_sc01046.1.g00050.1.am.mk,
Zpz_sc01296.1.g00260.1.sm.mkhc, Zpz_sc01478.1.g00040.1.sm.mk, Zpz_sc00167.1.g00120.1.sm.mkhc, Zpz_sc00816.1.g00270.1.am.mk, Zpz_sc00796.1.g00060.1.sm.mk, Zpz_sc00517.1.g00080.1.am.mk, Zpz_sc03867.1.g00050.1.sm.mk, Zpz_sc00313.1.g00150.1.sm.mk, Zpz_sc00986.1.g00260.1.am.mk, Zpz_sc00057.1.g00370.1.sm.mkhc, Zpz_sc00243.1.g00410.1.am.mk, Zpz_sc02185.1.g00050.1.sm.mkhc, Zpz_sc00001.1.g01120.1.am.mkhc, Zpz_sc00473.1.g00030.1.sm.mkhc, Zpz_sc02047.1.g00050.1.am.mkhc, Zpz_sc03404.1.g00070.1.am.mk, Zpz_sc00327.1.g00240.1.sm.mkhc, Zpz_sc02964.1.g00020.1.am.mk, Zpz_sc00855.1.g00060.1.am.mkhc, Zpz_sc00527.1.g00210.1.am.mk, Zpz_sc04293.1.g00010.1.am.mk, Zpz_sc01433.1.g00050.1.am.mk, Zpz_sc01880.1.g00050.1.am.mk, Zpz_sc00443.1.g00010.1.sm.mk, Zpz_sc01806.1.g00010.1.am.mk,
Zpz_sc00912.1.g00170.1.sm.mkhc, Zpz_sc07779.1.g00030.1.sm.mk, Zpz_sc00169.1.g00140.1.am.mk, Zpz_sc00169.1.g00170.1.sm.mkhc, Zpz_sc00029.1.g00400.1.sm.mkhc, Zpz_sc00058.1.g00780.1.sm.mkhc, Zpz_sc01534.1.g00050.1.sm.mk, Zpz_sc00509.1.g00160.1.sm.mkhc, Zpz_sc00101.1.g00110.1.am.mk, Zpz_sc02479.1.g00050.1.am.mkhc, Zpz_sc00049.1.g00320.1.sm.mk, Zpz_sc01286.1.g00080.1.sm.mkhc, Zpz_sc01271.1.g00050.1.am.mk, Zpz_sc02016.1.g00020.1.sm.mkhc, Zpz_sc02127.1.g00020.1.sm.mk, Zpz_sc01801.1.g00040.1.sm.mkhc, Zpz_sc01112.1.g00270.1.am.mk, Zpz_sc02688.1.g00060.1.am.mk, Zpz_sc02837.1.g00040.1.sm.mkhc, Zpz_sc00055.1.g00690.1.sm.mk, Zpz_sc00778.1.g00210.1.am.mk, Zpz_sc00899.1.g00010.1.sm.mk, Zpz_sc02234.1.g00030.1.sm.mkhc, Zpz_sc00048.1.g00210.1.am.mk, Zpz_sc02611.1.g00030.1.sm.mk,
Zpz_sc01498.1.g00070.1.am.mkhc, Zpz_sc00745.1.g00140.1.sm.mk, Zpz_sc00190.1.g00020.1.sm.mk, Zpz_sc00015.1.g00940.1.sm.mk, Zpz_sc01192.1.g00240.1.sm.mk, Zpz_sc01643.1.g00050.1.sm.mkhc, Zpz_sc00046.1.g00860.1.sm.mkhc, Zpz_sc00022.1.g00220.1.sm.mk, Zpz_sc01881.1.g00020.1.am.mkhc, Zpz_sc02819.1.g00040.1.sm.mk, Zpz_sc01369.1.g00170.1.sm.mkhc, Zpz_sc00886.1.g00120.1.sm.mkhc, Zpz_sc01229.1.g00180.1.am.mk, Zpz_sc01793.1.g00170.1.am.mkhc, Zpz_sc00168.1.g00680.1.am.mk, Zpz_sc01021.1.g00050.1.sm.mkhc, Zpz_sc01558.1.g00050.1.am.mk, Zpz_sc00052.1.g00240.1.am.mk, Zpz_sc00978.1.g00070.1.am.mkhc, Zpz_sc05338.1.g00020.1.am.mkhc, Zpz_sc02091.1.g00080.1.am.mk, Zpz_sc00939.1.g00010.1.am.mk, Zpz_sc01145.1.g00060.1.sm.mk, Zpz_sc00115.1.g00230.1.am.mk, Zpz_sc01067.1.g00010.1.sm.mk,
Zpz_sc02465.1.g00110.1.sm.mk, Zpz_sc00563.1.g00070.1.am.mk, Zpz_sc00302.1.g00030.1.sm.mk, Zpz_sc00727.1.g00200.1.sm.mkhc, Zpz_sc01540.1.g00180.1.am.mk, Zpz_sc01610.1.g00140.1.am.mkhc, Zpz_sc04037.1.g00040.1.sm.mk, Zpz_sc03066.1.g00050.1.sm.mkhc, Zpz_sc00796.1.g00080.1.sm.mkhc, Zpz_sc00001.1.g00060.1.es.mkhc, Zpz_sc00839.1.g00120.1.am.mk, Zpz_sc00278.1.g00130.1.sm.mk, Zpz_sc00292.1.g00080.1.am.mkhc, Zpz_sc00005.1.g00210.1.sm.mkhc, Zpz_sc01449.1.g00050.1.sm.mk, Zpz_sc01802.1.g00010.1.sm.mk, Zpz_sc00365.1.g00340.1.sm.mkhc, Zpz_sc01079.1.g00020.1.am.mkhc, Zpz_sc00228.1.g00040.1.sm.mkhc, Zpz_sc00036.1.g00250.1.am.mk, Zpz_sc02630.1.g00010.1.sm.mkhc, Zpz_sc00894.1.g00180.1.sm.mk, Zpz_sc01224.1.g00190.1.sm.mk, Zpz_sc00418.1.g00040.1.sm.mkhc, Zpz_sc01323.1.g00090.1.sm.mkhc
